Organism: Prevotella intermedia. Proteins placed by automatic annotation (unreviewed entries).

Sub-pathway: IMP from hypoxanthine
Step 1 of 1: hypoxanthine phosphoribosyltransferase (EC 2.4.2.8). Genes: hpt (D2S45_02175, A0A3R7VWT8)
  GMP + diphosphate = guanine + 5-phospho-alpha-D-ribose 1-diphosphate [RHEA:25424]
  IMP + diphosphate = hypoxanthine + 5-phospho-alpha-D-ribose 1-diphosphate [RHEA:17973]

Pathway: IMP biosynthesis via salvage pathway (purine metabolism) in Prevotella intermedia.
